# Chloroalkane and chloroalkene degradation - Enterococcus rotai
KEGG pathway erx00625
Organism: Enterococcus rotai (Prokaryotes > Bacteria > Bacilli > Enterococcus)
Projected from a reference pathway through KEGG orthologs, so not all of it need apply to this organism.
Only part of this genome's gene assignments is listed here.
Class: Metabolism > Xenobiotics biodegradation and metabolism

[Reactions]
  trans-3-Chloro-2-propene-1-ol => trans-3-Chloroallyl aldehyde. trans-3-Chloro-2-propene-1-ol + NAD+ <=> trans-3-Chloroallyl aldehyde + NADH + H+ (R05233, EC 1.1.1.1). Catalysed by alcohol dehydrogenase, propanol-preferring: adhP (ATZ35_14255).
  cis-3-Chloro-2-propene-1-ol => cis-3-Chloroallyl aldehyde. cis-3-Chloro-2-propene-1-ol + NAD+ <=> cis-3-Chloroallyl aldehyde + NADH + H+ (R05234, EC 1.1.1.1). Catalysed by alcohol dehydrogenase, propanol-preferring: adhP.
